(S)-allantoin degradation in Chenopodium quinoa

Class: Nitrogen metabolism. Proteins placed by automatic annotation (unreviewed entries).

Sub-pathway: allantoate from (S)-allantoin
Step 1 of 1: allantoinase (EC 3.5.2.5). Genes: LOC110693605 (A0A803LLF6), LOC110706896 (A0A803LPW5)
  (S)-allantoin + H2O = allantoate + H(+) [RHEA:17029]
